# Lysine biosynthesis - Entomomonas sp. E2T0
KEGG pathway ento00300
Organism: Entomomonas sp. E2T0 (Prokaryotes > Bacteria > other Gammaproteobacteria > Entomomonas)
Derived from the reference map by orthology, which does not show that the pathway is active here.
Only part of this genome's gene assignments is listed here.
Class: Metabolism > Amino acid metabolism

Lysine biosynthesis, succinyl-DAP pathway, aspartate => lysine (module M00016, complete in this genome)
1) L-Aspartate => 4-Phospho-L-aspartate. Reaction R00480.
2) 4-Phospho-L-aspartate => L-Aspartate 4-semialdehyde. L-Aspartate 4-semialdehyde + Orthophosphate + NADP+ <=> 4-Phospho-L-aspartate + NADPH + H+ (R02291, EC 1.2.1.11). Catalysed by aspartate-semialdehyde dehydrogenase: asd (MTZ49_11450).
3) L-Aspartate 4-semialdehyde => (2S,4S)-4-Hydroxy-2,3,4,5-tetrahydrodipicolinate. L-Aspartate 4-semialdehyde + Pyruvate <=> (2S,4S)-4-Hydroxy-2,3,4,5-tetrahydrodipicolinate + H2O (R10147, EC 4.3.3.7). Catalysed by 4-hydroxy-tetrahydrodipicolinate synthase: dapA (MTZ49_14870).
4) (2S,4S)-4-Hydroxy-2,3,4,5-tetrahydrodipicolinate => 2,3,4,5-Tetrahydrodipicolinate. 2,3,4,5-Tetrahydrodipicolinate + NAD+ + H2O <=> (2S,4S)-4-Hydroxy-2,3,4,5-tetrahydrodipicolinate + NADH + H+ (R04198, EC 1.17.1.8). Catalysed by 4-hydroxy-tetrahydrodipicolinate reductase: dapB (MTZ49_04540). Alternatively: 2,3,4,5-Tetrahydrodipicolinate + NADP+ + H2O <=> (2S,4S)-4-Hydroxy-2,3,4,5-tetrahydrodipicolinate + NADPH + H+ (R04199, EC 1.17.1.8). Catalysed by 4-hydroxy-tetrahydrodipicolinate reductase: dapB.
5) 2,3,4,5-Tetrahydrodipicolinate => N-Succinyl-2-L-amino-6-oxoheptanedioate. Succinyl-CoA + 2,3,4,5-Tetrahydrodipicolinate + H2O <=> CoA + N-Succinyl-2-L-amino-6-oxoheptanedioate (R04365, EC 2.3.1.117). Catalysed by 2,3,4,5-tetrahydropyridine-2,6-dicarboxylate N-succinyltransferase: dapD (MTZ49_14665).
6) N-Succinyl-2-L-amino-6-oxoheptanedioate <=> N-Succinyl-LL-2,6-diaminoheptanedioate. N-Succinyl-LL-2,6-diaminoheptanedioate + 2-Oxoglutarate <=> N-Succinyl-2-L-amino-6-oxoheptanedioate + L-Glutamate (R04475, EC 2.6.1.17). Catalysed by N-succinyldiaminopimelate aminotransferase: dapC (MTZ49_11660).
7) N-Succinyl-LL-2,6-diaminoheptanedioate => LL-2,6-Diaminoheptanedioate. N-Succinyl-LL-2,6-diaminoheptanedioate + H2O <=> Succinate + LL-2,6-Diaminoheptanedioate (R02734, EC 3.5.1.18). Catalysed by succinyl-diaminopimelate desuccinylase: dapE (MTZ49_12050).
8) LL-2,6-Diaminoheptanedioate <=> meso-2,6-Diaminoheptanedioate (R02735, EC 5.1.1.7). Catalysed by diaminopimelate epimerase: dapF (MTZ49_02505).
9) meso-2,6-Diaminoheptanedioate => L-Lysine. meso-2,6-Diaminoheptanedioate <=> L-Lysine + CO2 (R00451, EC 4.1.1.20). Catalysed by diaminopimelate decarboxylase: lysA (MTZ49_02500).

Further reactions
  meso-2,6-Diaminoheptanedioate => UDP-N-acetylmuramoyl-L-alanyl-gamma-D-glutamyl-meso-2,6-diaminopimelate. ATP + UDP-N-acetylmuramoyl-L-alanyl-D-glutamate + meso-2,6-Diaminoheptanedioate <=> ADP + Orthophosphate + UDP-N-acetylmuramoyl-L-alanyl-gamma-D-glutamyl-meso-2,6-diaminopimelate (R02788, EC 6.3.2.13). Catalysed by UDP-N-acetylmuramoyl-L-alanyl-D-glutamate--2,6-diaminopimelate ligase: murE (MTZ49_00640).

Modules complete in this genome
  Lysine biosynthesis, succinyl-DAP pathway, aspartate => lysine (M00016)
